Organism: Apolygus lucorum. Proteins placed by automatic annotation (unreviewed entries).

Member: fructose-bisphosphatase (EC 3.1.3.11). Genes: GE061_013407 (A0A6A4KF74)
  beta-D-fructose 1,6-bisphosphate + H2O = beta-D-fructose 6-phosphate + phosphate [RHEA:11064]

Pathway: gluconeogenesis (carbohydrate biosynthesis) in Apolygus lucorum.
